# DNA damage response > mismatch repair (MMR) > MSH2-x mismatch repair heterodimer components > component MSH3

Organism: Erigeron canadensis
Source: MapMan bin assignment (PLAZA 5.0)

Genes assigned to this bin (1):
- ECA233G1964

Identifier: 14.7.1.2
Parent bin: DNA damage response > mismatch repair (MMR) > MSH2-x mismatch repair heterodimer components
